Sulfate assimilation in Monascus purpureus

Class: Sulfur metabolism. Proteins placed by automatic annotation (unreviewed entries).

Member: adenylyl-sulfate kinase (EC 2.7.1.25); sulfate adenylyltransferase (EC 2.7.7.4). Genes: MET3 (MPDQ_004465, A0A507QZY8)
  adenosine 5'-phosphosulfate + ATP = 3'-phosphoadenylyl sulfate + ADP + H(+) [RHEA:24152]
  sulfate + ATP + H(+) = adenosine 5'-phosphosulfate + diphosphate [RHEA:18133]
